AGORA2 Prevotella buccalis DNF00853: Glycerophospholipid metabolism
Organism: Prevotella buccalis DNF00853
112 reactions and 15 genes.
Reactions are grouped by the subsystem they have in other AGORA2 strains.

- 1-acyl-sn-glycerol 3-phosphate(2-) + Dodecanoyl-ACP (n-C12:0ACP) → acyl carrier protein + 1,2-didodecanoyl-sn-glycerol 3-phosphate in the cytoplasm. 1-tetradecanoyl-sn-glycerol 3-phosphate O-acyltransferase (n-C12:0) (EC 2.3.1.51), encoded by HMPREF2137_RS11285.
- 2-methylbutanoyl-CoA(4-) + acyl carrier protein ⇌ 2-methylbutanoyl-ACP,2-methylbutyryl-ACP + CoA in the cytoplasm. 2-methylbutanoyl-CoA[acyl-carrier-protein] transferase (EC 2.3.1.180), encoded by HMPREF2137_RS01290.
- 14-methyl-hexa-decanoyl-ACP + CoA ⇌ acyl carrier protein + fa12coa,Anteiso-C17:0 CoA Anteisoheptadecanoyl-CoA in the cytoplasm. 14-methyl-hexa-decanoyl-ACP[acyl-carrier-protein] transferase (EC 2.3.1.180), encoded by HMPREF2137_RS01290.
- 12-methyl-tetra-decanoyl-ACP + CoA ⇌ acyl carrier protein + fa4coa,Anteiso-C15:0 CoA Anteisopentadecanoyl-CoA in the cytoplasm. 12-methyl-tetra-decanoyl-ACP[acyl-carrier-protein] transferase (EC 2.3.1.180), encoded by HMPREF2137_RS01290.
- acyl carrier protein + isobutyryl-CoA(4-) ⇌ 2-methylpropionyl-ACP,isobutyryl-ACP + CoA in the cytoplasm. 2-methylpropionyl-CoA[acyl-carrier-protein] transferase (EC 2.3.1.180), encoded by HMPREF2137_RS01290.
- 14-methyl-pentadecanoyl-ACP + CoA ⇌ acyl carrier protein + fa6coa,Iso-C16:0 CoA Isohexadecanoyl-CoA in the cytoplasm. 14-methyl-pentadecanoyl-ACP[acyl-carrier-protein] transferase (EC 2.3.1.180), encoded by HMPREF2137_RS01290.
- 15-methyl-hexa-decanoyl-ACP + CoA ⇌ acyl carrier protein + fa11coa, Iso-C17:0 CoA Isoheptadecanoyl-CoA in the cytoplasm. 15-methyl-hexa-decanoyl-ACP[acyl-carrier-protein] transferase (EC 2.3.1.180), encoded by HMPREF2137_RS01290.
- 13-methyl-tetra-decanoyl-ACP + CoA ⇌ acyl carrier protein + fa3coa,Iso-C15:0 CoA Isopentadecanoyl-CoA in the cytoplasm. 13-methyl-tetra-decanoyl-ACP[acyl-carrier-protein] transferase (EC 2.3.1.180), encoded by HMPREF2137_RS01290.
- 12-methyl-tridecanoyl-ACP + CoA ⇌ acyl carrier protein + fa1coa,Iso-C14:0 CoA Isotetradecanoyl-CoA in the cytoplasm. 12-methyl-tridecanoyl-ACP[acyl-carrier-protein] transferase (EC 2.3.1.180), encoded by HMPREF2137_RS01290.
- acyl carrier protein + Isovaleryl-CoA ⇌ 3-methylbutanoyl-ACP,isovaleryl-ACP + CoA in the cytoplasm. 3-methylbutanoyl-CoA[acyl-carrier-protein] transferase (EC 2.3.1.180), encoded by HMPREF2137_RS01290.
- CoA + Palmitoyl-ACP (n-C16:0ACP) ⇌ acyl carrier protein + Palmitoyl-CoA (n-C16:0CoA) in the cytoplasm. hexadecanoyl-ACP[acyl-carrier-protein] transferase (EC 2.3.1.180), encoded by HMPREF2137_RS01290.
- CoA + Octadecanoyl-ACP (n-C18:0ACP) ⇌ acyl carrier protein + Stearoyl-CoA (n-C18:0CoA) in the cytoplasm. stearyl-ACP[acyl-carrier-protein] transferase (EC 2.3.1.180), encoded by HMPREF2137_RS01290.
- CoA + Myristoyl-ACP (n-C14:0ACP) ⇌ acyl carrier protein + Tetradecanoyl-CoA (n-C14:0CoA) in the cytoplasm. tetradecanoyl-ACP[acyl-carrier-protein] transferase (EC 2.3.1.180), encoded by HMPREF2137_RS01290.
- 1-tetradecanoyl-sn-glycerol 3-phosphate + Tetradecanoyl-CoA (n-C14:0CoA) → CoA + 1,2-ditetradecanoyl-sn-glycerol 3-phosphate in the cytoplasm. myristoyl-1-acylglycerol-3-phosphate O-acyltransferase (EC 2.3.1.51), encoded by HMPREF2137_RS11285.
- CTP + H+ + 1,2-ditetradecanoyl-sn-glycerol 3-phosphate → CDP-1,2-ditetradecanoylglycerol + Diphosphate in the cytoplasm. CDP-diacylglycerol synthetase (n-C14:0) (EC 2.7.7.41), encoded by HMPREF2137_RS11125.
- CDP-1,2-ditetradecanoylglycerol + Glycerol 3-phosphate → CMP + H+ + Phosphatidylglycerophosphate (ditetradecanoyl, n-C14:0) in the cytoplasm. Phosphatidylglycerol synthase (n-C14:0) (EC 2.7.8.5), encoded by HMPREF2137_RS03090.
- H2O + Phosphatidylglycerophosphate (ditetradecanoyl, n-C14:0) → Phosphatidylglycerol (ditetradecanoyl, n-C14:0) + phosphate in the cytoplasm. phosphatidylglycerol phosphate phosphatase (n-C14:0) (EC 3.1.3.27), encoded by HMPREF2137_RS03080.
- 2 Phosphatidylglycerol (ditetradecanoyl, n-C14:0) ⇌ cardiolipin (tetratetradecanoyl, n-C14:0) + Glycerol in the cytoplasm. myristoyl-cardiolipin synthase (EC 2.7.8.-), encoded by HMPREF2137_RS10905 or HMPREF2137_RS09100.
- 2 Phosphatidylglycerol (dihexadecanoyl, n-C16:0) ⇌ cardiolipin (tetrahexadecanoyl, n-C16:0) + Glycerol in the cytoplasm. palmitoyl-cardiolipin synthase (EC 2.7.8.-), encoded by HMPREF2137_RS10905 or HMPREF2137_RS09100.
- 2 Phosphatidylglycerol (dioctadecanoyl, n-C18:0) ⇌ cardiolipin (tetraoctadecanoyl, n-C18:0) + Glycerol in the cytoplasm. stearoyl-cardiolipin synthase (EC 2.7.8.-), encoded by HMPREF2137_RS09100 or HMPREF2137_RS10905.
- 2 Phosphatidylglycerol (12-methyl-tetradecanoyl, anteiso-C15) ⇌ cardiolipin (12-methyl-tetradecanoyl, anteiso-C15) + Glycerol in the cytoplasm. anteisopentadecanoyl-cardiolipin synthase (EC 2.7.8.-), encoded by HMPREF2137_RS10905 or HMPREF2137_RS09100.
- 2 Phosphatidylglycerol (14-methyl-hexadecanoyl, anteiso-C17) ⇌ cardiolipin (14-methyl-hexadecanoyl, anteiso-C17) + Glycerol in the cytoplasm. anteisoheptadecanoyl-cardiolipin synthase (EC 2.7.8.-), encoded by HMPREF2137_RS09100 or HMPREF2137_RS10905.
- 2 Phosphatidylglycerol (12-methyltridecanoyl, iso-C14) ⇌ cardiolipin (12-methyl-tridecanoyl, iso-C14) + Glycerol in the cytoplasm. isotetradecanoyl-cardiolipin synthase (EC 2.7.8.-), encoded by HMPREF2137_RS10905 or HMPREF2137_RS09100.
- 2 Phosphatidylglycerol (13-methyltetradecanoyl, iso-C15) ⇌ cardiolipin (13-methyl-tetradecanoyl, iso-C15) + Glycerol in the cytoplasm. isopentadecanoyl-cardiolipin synthase (EC 2.7.8.-), encoded by HMPREF2137_RS10905 or HMPREF2137_RS09100.
- 2 Phosphatidylglycerol (14-methylpentadecanoyl, iso-C16) ⇌ cardiolipin (14-methyl-pentadecanoyl, iso-C16) + Glycerol in the cytoplasm. isohexadecanoyl-cardiolipin synthase (EC 2.7.8.-), encoded by HMPREF2137_RS09100 or HMPREF2137_RS10905.
- 2 Phosphatidylglycerol (15-methyl-hexadecanoyl, iso-C17) ⇌ cardiolipin (15-methyl-hexadecanoyl, iso-C17) + Glycerol in the cytoplasm. isoheptadecanoyl-cardiolipin synthase (EC 2.7.8.-), encoded by HMPREF2137_RS10905 or HMPREF2137_RS09100.
- CDP-1,2-ditetradecanoylglycerol + L-serine → CMP + H+ + phosphatidylserine (ditetradecanoyl, n-C14:0) in the cytoplasm. Phosphatidylserine syntase (n-C14:0) (EC 2.7.8.8), encoded by HMPREF2137_RS05150.
- H+ + phosphatidylserine (ditetradecanoyl, n-C14:0) → CO2 + phosphatidylethanolamine (ditetradecanoyl, n-C14:0) in the cytoplasm. Phosphatidylserine decarboxylase (n-C14:0) (EC 4.1.1.65), encoded by HMPREF2137_RS05155.
- 1-octadecanoyl-sn-glycerol 3-phosphate + Stearoyl-CoA (n-C18:0CoA) → CoA + 1,2-dioctadecanoyl-sn-glycerol 3-phosphate in the cytoplasm. stearoyl-1-acylglycerol-3-phosphate O-acyltransferase (EC 2.3.1.51), encoded by HMPREF2137_RS11285.
- CTP + H+ + 1,2-dioctadecanoyl-sn-glycerol 3-phosphate → CDP-1,2-dioctadecanoylglycerol + Diphosphate in the cytoplasm. CDP-diacylglycerol synthetase (n-C18:0) (EC 2.7.7.41), encoded by HMPREF2137_RS11125.
- CDP-1,2-dioctadecanoylglycerol + Glycerol 3-phosphate → CMP + H+ + Phosphatidylglycerophosphate (dioctadecanoyl, n-C18:0) in the cytoplasm. Phosphatidylglycerol synthase (n-C18:0) (EC 2.7.8.5), encoded by HMPREF2137_RS03090.
- H2O + Phosphatidylglycerophosphate (dioctadecanoyl, n-C18:0) → Phosphatidylglycerol (dioctadecanoyl, n-C18:0) + phosphate in the cytoplasm. phosphatidylglycerol phosphate phosphatase (n-C18:0) (EC 3.1.3.27), encoded by HMPREF2137_RS03080.
- CDP-1,2-dioctadecanoylglycerol + L-serine → CMP + H+ + phosphatidylserine (dioctadecanoyl, n-C18:0) in the cytoplasm. Phosphatidylserine syntase (n-C18:0) (EC 2.7.8.8), encoded by HMPREF2137_RS05150.
- H+ + phosphatidylserine (dioctadecanoyl, n-C18:0) → CO2 + phosphatidylethanolamine (dioctadecanoyl, n-C18:0) in the cytoplasm. Phosphatidylserine decarboxylase (n-C18:0) (EC 4.1.1.65), encoded by HMPREF2137_RS05155.
- 1-hexadecanoyl-sn-glycerol 3-phosphate + Palmitoyl-CoA (n-C16:0CoA) → CoA + 1,2-dihexadecanoyl-sn-glycerol 3-phosphate in the cytoplasm. palmitoyl-1-acylglycerol-3-phosphate O-acyltransferase (EC 2.3.1.51), encoded by HMPREF2137_RS11285.
- CTP + H+ + 1,2-dihexadecanoyl-sn-glycerol 3-phosphate → CDP-1,2-dihexadecanoylglycerol + Diphosphate in the cytoplasm. CDP-diacylglycerol synthetase (n-C16:0) (EC 2.7.7.41), encoded by HMPREF2137_RS11125.
- CDP-1,2-dihexadecanoylglycerol + Glycerol 3-phosphate → CMP + H+ + Phosphatidylglycerophosphate (dihexadecanoyl, n-C16:0) in the cytoplasm. Phosphatidylglycerol synthase (n-C16:0) (EC 2.7.8.5), encoded by HMPREF2137_RS03090.
- H2O + Phosphatidylglycerophosphate (dihexadecanoyl, n-C16:0) → Phosphatidylglycerol (dihexadecanoyl, n-C16:0) + phosphate in the cytoplasm. phosphatidylglycerol phosphate phosphatase (n-C16:0) (EC 3.1.3.27), encoded by HMPREF2137_RS03080.
- CDP-1,2-dihexadecanoylglycerol + L-serine → CMP + H+ + phosphatidylserine (dihexadecanoyl, n-C16:0) in the cytoplasm. Phosphatidylserine syntase (n-C16:0) (EC 2.7.8.8), encoded by HMPREF2137_RS05150.
- H+ + phosphatidylserine (dihexadecanoyl, n-C16:0) → CO2 + phosphatidylethanolamine (dihexadecanoyl, n-C16:0) in the cytoplasm. Phosphatidylserine decarboxylase (n-C16:0) (EC 4.1.1.65), encoded by HMPREF2137_RS05155.
- 1-isotetradecanoyl-sn-glycerol 3-phosphate (12-methyl-tridecanoyl, iso-C14) + fa1coa,Iso-C14:0 CoA Isotetradecanoyl-CoA → CoA + H+ + 1,2-diisotetradecanoyl-sn-glycerol 3-phosphate (12-methyl-tridecanoyl, iso-C14) in the cytoplasm. isotetradecanoyl-1-acylglycerol-3-phosphate O-acyltransferase (EC 2.3.1.51), encoded by HMPREF2137_RS11285.
- CTP + H+ + 1,2-diisotetradecanoyl-sn-glycerol 3-phosphate (12-methyl-tridecanoyl, iso-C14) → CDP-1,2-diisotetradecanoylglycerol (12-methyl-tridecanoyl, iso-C14) + Diphosphate in the cytoplasm. isotetradecanoyl-phosphatidate cytidylyltransferase (EC 2.7.7.41), encoded by HMPREF2137_RS11125.
- CDP-1,2-diisotetradecanoylglycerol (12-methyl-tridecanoyl, iso-C14) + Glycerol 3-phosphate → CMP + H+ + Phosphatidylglycerophosphate (12-methyltridecanoyl, iso-C14) in the cytoplasm. isotetradecanoyl-CDPdiacylglycerolsn-glycerol-3-phosphate 3-phosphatidyltransferase (EC 2.7.8.5), encoded by HMPREF2137_RS03090.
- H2O + Phosphatidylglycerophosphate (12-methyltridecanoyl, iso-C14) → Phosphatidylglycerol (12-methyltridecanoyl, iso-C14) + phosphate in the cytoplasm. isotetradecanoyl-Phosphatidylglycerophosphate phosphohydrolase (EC 3.1.3.27), encoded by HMPREF2137_RS03080.
- CDP-1,2-diisotetradecanoylglycerol (12-methyl-tridecanoyl, iso-C14) + L-serine → CMP + H+ + Phosphatidylserine (12-methyl-tridecanoyl, iso-C14) in the cytoplasm. isotetradecanoyl-CDPdiacylglycerol-serine O-phosphatidyltransferase (EC 2.7.8.8), encoded by HMPREF2137_RS05150.
- H+ + Phosphatidylserine (12-methyl-tridecanoyl, iso-C14) → CO2 + Phosphatidylethanolamine (12-methyl-tridecanoyl, iso-C14) in the cytoplasm. isotetradecanoyl-phosphatidylserine decarboxylase (EC 4.1.1.65), encoded by HMPREF2137_RS05155.
- 1-isopentadecanoyl-sn-glycerol 3-phosphate (13-methyl-tetradecanoyl, iso-C15) + fa3coa,Iso-C15:0 CoA Isopentadecanoyl-CoA → CoA + H+ + 1,2-diisopentadecanoyl-sn-glycerol 3-phosphate (13-methyl-tetradecanoyl, iso-C15) in the cytoplasm. isopentadecanoyl-1-acylglycerol-3-phosphate O-acyltransferase (EC 2.3.1.51), encoded by HMPREF2137_RS11285.
- CTP + H+ + 1,2-diisopentadecanoyl-sn-glycerol 3-phosphate (13-methyl-tetradecanoyl, iso-C15) → CDP-1,2-diisopentadecanoylglycerol (13-methyl-tetradecanoyl, iso-C15) + Diphosphate in the cytoplasm. isopentadecanoyl-phosphatidate cytidylyltransferase (EC 2.7.7.41), encoded by HMPREF2137_RS11125.
- CDP-1,2-diisopentadecanoylglycerol (13-methyl-tetradecanoyl, iso-C15) + Glycerol 3-phosphate → CMP + H+ + Phosphatidylglycerophosphate (13-methyltetradecanoyl, iso-C15) in the cytoplasm. isopentadecanoyl-CDPdiacylglycerolsn-glycerol-3-phosphate 3-phosphatidyltransferase (EC 2.7.8.5), encoded by HMPREF2137_RS03090.
- H2O + Phosphatidylglycerophosphate (13-methyltetradecanoyl, iso-C15) → Phosphatidylglycerol (13-methyltetradecanoyl, iso-C15) + phosphate in the cytoplasm. isopentadecanoyl-Phosphatidylglycerophosphate phosphohydrolase (EC 3.1.3.27), encoded by HMPREF2137_RS03080.
- CDP-1,2-diisopentadecanoylglycerol (13-methyl-tetradecanoyl, iso-C15) + L-serine → CMP + H+ + Phosphatidylserine (13-methyl-tetradecanoyl, iso-C15) in the cytoplasm. isopentadecanoyl-CDPdiacylglycerol-serine O-phosphatidyltransferase (EC 2.7.8.8), encoded by HMPREF2137_RS05150.
- H+ + Phosphatidylserine (13-methyl-tetradecanoyl, iso-C15) → CO2 + Phosphatidylethanolamine (13-methyl-tetradecanoyl, iso-C15) in the cytoplasm. isopentadecanoyl-phosphatidylserine decarboxylase (EC 4.1.1.65), encoded by HMPREF2137_RS05155.
- 1-isoheptadecanoyl-sn-glycerol 3-phosphate (15-methyl-hexadecanoyl, iso-C17) + fa11coa, Iso-C17:0 CoA Isoheptadecanoyl-CoA → CoA + 1,2-diisoheptadecanoyl-sn-glycerol 3-phosphate (15-methyl-hexadecanoyl, iso-C17) in the cytoplasm. isoheptadecanoyl-1-acylglycerol-3-phosphate O-acyltransferase (EC 2.3.1.51), encoded by HMPREF2137_RS11285.
- CTP + H+ + 1,2-diisoheptadecanoyl-sn-glycerol 3-phosphate (15-methyl-hexadecanoyl, iso-C17) → CDP-1,2-diisoheptadecanoylglycerol (15-methyl-hexadecanoyl, iso-C17) + Diphosphate in the cytoplasm. isoheptadecanoyl-phosphatidate cytidylyltransferase (EC 2.7.7.41), encoded by HMPREF2137_RS11125.
- CDP-1,2-diisoheptadecanoylglycerol (15-methyl-hexadecanoyl, iso-C17) + Glycerol 3-phosphate → CMP + H+ + Phosphatidylglycerophosphate (15-methyl-hexadecanoyl, iso-C17) in the cytoplasm. isoheptadecanoyl-CDPdiacylglycerolsn-glycerol-3-phosphate 3-phosphatidyltransferase (EC 2.7.8.5), encoded by HMPREF2137_RS03090.
- H2O + Phosphatidylglycerophosphate (15-methyl-hexadecanoyl, iso-C17) → Phosphatidylglycerol (15-methyl-hexadecanoyl, iso-C17) + phosphate in the cytoplasm. isoheptadecanoyl-Phosphatidylglycerophosphate phosphohydrolase (EC 3.1.3.27), encoded by HMPREF2137_RS03080.
- CDP-1,2-diisoheptadecanoylglycerol (15-methyl-hexadecanoyl, iso-C17) + L-serine → CMP + H+ + Phosphatidylserine (15-methyl-hexadecanoyl, iso-C17) in the cytoplasm. isoheptadecanoyl-CDPdiacylglycerol-serine O-phosphatidyltransferase (EC 2.7.8.8), encoded by HMPREF2137_RS05150.
- H+ + Phosphatidylserine (15-methyl-hexadecanoyl, iso-C17) → CO2 + Phosphatidylethanolamine (15-methyl-hexadecanoyl, iso-C17) in the cytoplasm. isoheptadecanoyl-phosphatidylserine decarboxylase (EC 4.1.1.65), encoded by HMPREF2137_RS05155.
- Glycerol 3-phosphate + fa11coa, Iso-C17:0 CoA Isoheptadecanoyl-CoA → 1-isoheptadecanoyl-sn-glycerol 3-phosphate (15-methyl-hexadecanoyl, iso-C17) + CoA in the cytoplasm. isoheptadecanoyl-glycerol-3-phosphate O-acyltransferase (EC 2.3.1.15), no gene assigned.
- 1-isohexadecanoyl-sn-glycerol 3-phosphate (14-methyl-pentadecanoyl, iso-C16) + fa6coa,Iso-C16:0 CoA Isohexadecanoyl-CoA → CoA + H+ + 1,2-diisohexadecanoyl-sn-glycerol 3-phosphate (14-methyl-pentadecanoyl, iso-C16) in the cytoplasm. isohexadecanoyl-1-acylglycerol-3-phosphate O-acyltransferase (EC 2.3.1.51), encoded by HMPREF2137_RS11285.
- CTP + H+ + 1,2-diisohexadecanoyl-sn-glycerol 3-phosphate (14-methyl-pentadecanoyl, iso-C16) → CDP-1,2-diisohexadecanoylglycerol (14-methyl-pentadecanoyl, iso-C16) + Diphosphate in the cytoplasm. isohexadecanoyl-phosphatidate cytidylyltransferase (EC 2.7.7.41), encoded by HMPREF2137_RS11125.
- CDP-1,2-diisohexadecanoylglycerol (14-methyl-pentadecanoyl, iso-C16) + Glycerol 3-phosphate → CMP + H+ + Phosphatidylglycerophosphate (14-methylpentadecanoyl, iso-C16) in the cytoplasm. isohexadecanoyl-CDPdiacylglycerolsn-glycerol-3-phosphate 3-phosphatidyltransferase (EC 2.7.8.5), encoded by HMPREF2137_RS03090.
- H2O + Phosphatidylglycerophosphate (14-methylpentadecanoyl, iso-C16) → Phosphatidylglycerol (14-methylpentadecanoyl, iso-C16) + phosphate in the cytoplasm. isohexadecanoyl-Phosphatidylglycerophosphate phosphohydrolase (EC 3.1.3.27), encoded by HMPREF2137_RS03080.
- CDP-1,2-diisohexadecanoylglycerol (14-methyl-pentadecanoyl, iso-C16) + L-serine → CMP + H+ + Phosphatidylserine (14-methyl-pentadecanoyl, iso-C16) in the cytoplasm. isohexadecanoyl-CDPdiacylglycerol-serine O-phosphatidyltransferase (EC 2.7.8.8), encoded by HMPREF2137_RS05150.
- H+ + Phosphatidylserine (14-methyl-pentadecanoyl, iso-C16) → CO2 + Phosphatidylethanolamine (14-methyl-pentadecanoyl, iso-C16) in the cytoplasm. isohexadecanoyl-phosphatidylserine decarboxylase (EC 4.1.1.65), encoded by HMPREF2137_RS05155.
- 1-anteisopentadecanoyl-sn-glycerol 3-phosphate (12-methyl-tetradecanoyl, anteiso-C15) + fa4coa,Anteiso-C15:0 CoA Anteisopentadecanoyl-CoA → CoA + H+ + 1,2-dianteisopentadecanoyl-sn-glycerol 3-phosphate (12-methyl-tetradecanoyl, anteiso-C15) in the cytoplasm. anteisopentadecanoyl-1-acylglycerol-3-phosphate O-acyltransferase (EC 2.3.1.51), encoded by HMPREF2137_RS11285.
- CTP + H+ + 1,2-dianteisopentadecanoyl-sn-glycerol 3-phosphate (12-methyl-tetradecanoyl, anteiso-C15) → CDP-1,2-dianteisopentadecanoylglycerol (12-methyl-tetradecanoyl, anteiso-C15) + Diphosphate in the cytoplasm. anteisopentadecanoyl-phosphatidate cytidylyltransferase (EC 2.7.7.41), encoded by HMPREF2137_RS11125.
- CDP-1,2-dianteisopentadecanoylglycerol (12-methyl-tetradecanoyl, anteiso-C15) + Glycerol 3-phosphate → CMP + H+ + Phosphatidylglycerophosphate (12-methyl-tetradecanoyl, anteiso-C15) in the cytoplasm. anteisopentadecanoyl-CDPdiacylglycerolsn-glycerol-3-phosphate 3-phosphatidyltransferase (EC 2.7.8.5), encoded by HMPREF2137_RS03090.
- H2O + Phosphatidylglycerophosphate (12-methyl-tetradecanoyl, anteiso-C15) → Phosphatidylglycerol (12-methyl-tetradecanoyl, anteiso-C15) + phosphate in the cytoplasm. anteisopentadecanoyl-Phosphatidylglycerophosphate phosphohydrolase (EC 3.1.3.27), encoded by HMPREF2137_RS03080.
- CDP-1,2-dianteisopentadecanoylglycerol (12-methyl-tetradecanoyl, anteiso-C15) + L-serine → CMP + H+ + Phosphatidylserine (12-methyl-tetradecanoyl, anteiso-C15) in the cytoplasm. anteisopentadecanoyl-CDPdiacylglycerol-serine O-phosphatidyltransferase (EC 2.7.8.8), encoded by HMPREF2137_RS05150.
- H+ + Phosphatidylserine (12-methyl-tetradecanoyl, anteiso-C15) → CO2 + Phosphatidylethanolamine (12-methyl-tetradecanoyl, anteiso-C15) in the cytoplasm. anteisopentadecanoyl-phosphatidylserine decarboxylase (EC 4.1.1.65), encoded by HMPREF2137_RS05155.
- 1-anteisoheptadecanoyl-sn-glycerol 3-phosphate (14-methyl-hexadecanoyl, anteiso-C17) + fa12coa,Anteiso-C17:0 CoA Anteisoheptadecanoyl-CoA → CoA + 1,2-dianteisoheptadecanoyl-sn-glycerol 3-phosphate (14-methyl-hexadecanoyl, anteiso-C17) in the cytoplasm. anteisoheptadecanoyl-1-acylglycerol-3-phosphate O-acyltransferase (EC 2.3.1.51), encoded by HMPREF2137_RS11285.
- CTP + H+ + 1,2-dianteisoheptadecanoyl-sn-glycerol 3-phosphate (14-methyl-hexadecanoyl, anteiso-C17) → CDP-1,2-dianteisoheptadecanoylglycerol (14-methyl-hexadecanoyl, anteiso-C17) + Diphosphate in the cytoplasm. anteisoheptadecanoyl-phosphatidate cytidylyltransferase (EC 2.7.7.41), encoded by HMPREF2137_RS11125.
- CDP-1,2-dianteisoheptadecanoylglycerol (14-methyl-hexadecanoyl, anteiso-C17) + Glycerol 3-phosphate → CMP + H+ + Phosphatidylglycerophosphate (14-methyl-hexadecanoyl, anteiso-C17) in the cytoplasm. anteisoheptadecanoyl-CDPdiacylglycerolsn-glycerol-3-phosphate 3-phosphatidyltransferase (EC 2.7.8.5), encoded by HMPREF2137_RS03090.
- H2O + Phosphatidylglycerophosphate (14-methyl-hexadecanoyl, anteiso-C17) → Phosphatidylglycerol (14-methyl-hexadecanoyl, anteiso-C17) + phosphate in the cytoplasm. anteisoheptadecanoyl-Phosphatidylglycerophosphate phosphohydrolase (EC 3.1.3.27), encoded by HMPREF2137_RS03080.
- CDP-1,2-dianteisoheptadecanoylglycerol (14-methyl-hexadecanoyl, anteiso-C17) + L-serine → CMP + H+ + Phosphatidylserine (14-methyl-hexadecanoyl, anteiso-C17) in the cytoplasm. anteisoheptadecanoyl-CDPdiacylglycerol-serine O-phosphatidyltransferase (EC 2.7.8.8), encoded by HMPREF2137_RS05150.
- H+ + Phosphatidylserine (14-methyl-hexadecanoyl, anteiso-C17) → CO2 + Phosphatidylethanolamine (14-methyl-hexadecanoyl, anteiso-C17) in the cytoplasm. anteisoheptadecanoyl-phosphatidylserine decarboxylase (EC 4.1.1.65), encoded by HMPREF2137_RS05155.
- fa12coa,Anteiso-C17:0 CoA Anteisoheptadecanoyl-CoA + Glycerol 3-phosphate → 1-anteisoheptadecanoyl-sn-glycerol 3-phosphate (14-methyl-hexadecanoyl, anteiso-C17) + CoA in the cytoplasm. anteisoheptadecanoyl-glycerol-3-phosphate O-acyltransferase (EC 2.3.1.15), no gene assigned.
- CTP + H+ + 1,2-didodecanoyl-sn-glycerol 3-phosphate → CDP-1,2-didodecanoylglycerol + Diphosphate in the cytoplasm. CDP-diacylglycerol synthetase (n-C12:0) (EC 2.7.7.41), encoded by HMPREF2137_RS11125.
- CDP-1,2-didodecanoylglycerol + Glycerol 3-phosphate → CMP + H+ + Phosphatidylglycerophosphate (didodecanoyl, n-C12:0) in the cytoplasm. Phosphatidylglycerol synthase (n-C12:0) (EC 2.7.8.5), encoded by HMPREF2137_RS03090.
- H2O + Phosphatidylglycerophosphate (didodecanoyl, n-C12:0) → Phosphatidylglycerol (didodecanoyl, n-C12:0) + phosphate in the cytoplasm. phosphatidylglycerol phosphate phosphatase (n-C14:0) (EC 3.1.3.27), encoded by HMPREF2137_RS03080.
- CDP-1,2-didodecanoylglycerol + L-serine → CMP + H+ + phosphatidylserine (didodecanoyl, n-C12:0) in the cytoplasm. Phosphatidylserine syntase (n-C12:0) (EC 2.7.8.8), encoded by HMPREF2137_RS05150.
- H+ + phosphatidylserine (didodecanoyl, n-C12:0) → CO2 + phosphatidylethanolamine (didodecanoyl, n-C12:0) in the cytoplasm. Phosphatidylserine decarboxylase (n-C12:0) (EC 4.1.1.65), encoded by HMPREF2137_RS05155.
- 1-tetradecanoyl-sn-glycerol 3-phosphate + Myristoyl-ACP (n-C14:0ACP) → acyl carrier protein + 1,2-ditetradecanoyl-sn-glycerol 3-phosphate in the cytoplasm. 1-tetradecanoyl-sn-glycerol 3-phosphate O-acyltransferase (n-C14:0) (EC 2.3.1.51), encoded by HMPREF2137_RS11285.
- 1-tetradec-7-enoyl-sn-glycerol 3-phosphate + cis-tetradec-7-enoyl-[acyl-carrier protein] (n-C14:1) → acyl carrier protein + 1,2-ditetradec-7-enoyl-sn-glycerol 3-phosphate in the cytoplasm. 1-tetradec-7-enoyl-sn-glycerol 3-phosphate O-acyltransferase (n-C14:1) (EC 2.3.1.51), encoded by HMPREF2137_RS11285.
- CTP + H+ + 1,2-ditetradec-7-enoyl-sn-glycerol 3-phosphate → CDP-1,2-ditetradec-7-enoylglycerol + Diphosphate in the cytoplasm. CDP-diacylglycerol synthetase (n-C14:1) (EC 2.7.7.41), encoded by HMPREF2137_RS11125.
- CDP-1,2-ditetradec-7-enoylglycerol + Glycerol 3-phosphate → CMP + H+ + Phosphatidylglycerophosphate (ditetradec-7-enoyl, n-C14:1) in the cytoplasm. Phosphatidylglycerol synthase (n-C14:1) (EC 2.7.8.5), encoded by HMPREF2137_RS03090.
- H2O + Phosphatidylglycerophosphate (ditetradec-7-enoyl, n-C14:1) → Phosphatidylglycerol (ditetradec-7-enoyl, n-C14:1) + phosphate in the cytoplasm. phosphatidylglycerol phosphate phosphatase (n-C14:1) (EC 3.1.3.27), encoded by HMPREF2137_RS03080.
- CDP-1,2-ditetradec-7-enoylglycerol + L-serine → CMP + H+ + phosphatidylserine (ditetradec-7-enoyl, n-C14:1) in the cytoplasm. Phosphatidylserine syntase (n-C14:1) (EC 2.7.8.8), encoded by HMPREF2137_RS05150.
- H+ + phosphatidylserine (ditetradec-7-enoyl, n-C14:1) → CO2 + phosphatidylethanolamine (ditetradec-7-enoyl, n-C14:1) in the cytoplasm. Phosphatidylserine decarboxylase (n-C14:1) (EC 4.1.1.65), encoded by HMPREF2137_RS05155.
- 1-hexadecanoyl-sn-glycerol 3-phosphate + Palmitoyl-ACP (n-C16:0ACP) → acyl carrier protein + 1,2-dihexadecanoyl-sn-glycerol 3-phosphate in the cytoplasm. 1-hexadecanoyl-sn-glycerol 3-phosphate O-acyltransferase (n-C16:0) (EC 2.3.1.51), encoded by HMPREF2137_RS11285.
- 1-hexadec-9-enoyl-sn-glycerol 3-phosphate + cis-hexadec-9-enoyl-[acyl-carrier protein] (n-C16:1) → acyl carrier protein + 1,2-dihexadec-9-enoyl-sn-glycerol 3-phosphate in the cytoplasm. 1-hexadec-7-enoyl-sn-glycerol 3-phosphate O-acyltransferase (n-C16:1) (EC 2.3.1.51), encoded by HMPREF2137_RS11285.
- CTP + H+ + 1,2-dihexadec-9-enoyl-sn-glycerol 3-phosphate → CDP-1,2-dihexadec-9-enoylglycerol + Diphosphate in the cytoplasm. CDP-diacylglycerol synthetase (n-C16:1) (EC 2.7.7.41), encoded by HMPREF2137_RS11125.
- CDP-1,2-dihexadec-9-enoylglycerol + Glycerol 3-phosphate → CMP + H+ + Phosphatidylglycerophosphate (dihexadec-9-enoyl, n-C16:1) in the cytoplasm. Phosphatidylglycerol synthase (n-C16:1) (EC 2.7.8.5), encoded by HMPREF2137_RS03090.
- H2O + Phosphatidylglycerophosphate (dihexadec-9-enoyl, n-C16:1) → Phosphatidylglycerol (dihexadec-9-enoyl, n-C16:1) + phosphate in the cytoplasm. phosphatidylglycerol phosphate phosphatase (n-C16:1) (EC 3.1.3.27), encoded by HMPREF2137_RS03080.
- CDP-1,2-dihexadec-9-enoylglycerol + L-serine → CMP + H+ + phosphatidylserine (dihexadec-9-enoyl, n-C16:1) in the cytoplasm. Phosphatidylserine syntase (n-C16:1) (EC 2.7.8.8), encoded by HMPREF2137_RS05150.
- H+ + phosphatidylserine (dihexadec-9-enoyl, n-C16:1) → CO2 + phosphatidylethanolamine (dihexadec-9enoyl, n-C16:1) in the cytoplasm. Phosphatidylserine decarboxylase (n-C16:1) (EC 4.1.1.65), encoded by HMPREF2137_RS05155.
- 1-octadec-11-enoyl-sn-glycerol 3-phosphate + cis-octadec-11-enoyl-[acyl-carrier protein] (n-C18:1) → acyl carrier protein + 1,2-dioctadec-11-enoyl-sn-glycerol 3-phosphate in the cytoplasm. 1-octadec-7-enoyl-sn-glycerol 3-phosphate O-acyltransferase (n-C18:1) (EC 2.3.1.51), encoded by HMPREF2137_RS11285.
- CTP + H+ + 1,2-dioctadec-11-enoyl-sn-glycerol 3-phosphate → CDP-1,2-dioctadec-11-enoylglycerol + Diphosphate in the cytoplasm. CDP-diacylglycerol synthetase (n-C18:1) (EC 2.7.7.41), encoded by HMPREF2137_RS11125.
- CDP-1,2-dioctadec-11-enoylglycerol + Glycerol 3-phosphate → CMP + H+ + Phosphatidylglycerophosphate (dioctadec-11-enoyl, n-C18:1) in the cytoplasm. Phosphatidylglycerol synthase (n-C18:1) (EC 2.7.8.5), encoded by HMPREF2137_RS03090.
- H2O + Phosphatidylglycerophosphate (dioctadec-11-enoyl, n-C18:1) → Phosphatidylglycerol (dioctadec-11-enoyl, n-C18:1) + phosphate in the cytoplasm. phosphatidylglycerol phosphate phosphatase (n-C18:1) (EC 3.1.3.27), encoded by HMPREF2137_RS03080.
- CDP-1,2-dioctadec-11-enoylglycerol + L-serine → CMP + H+ + phosphatidylserine (dioctadec-11-enoyl, n-C18:1) in the cytoplasm. Phosphatidylserine syntase (n-C18:1) (EC 2.7.8.8), encoded by HMPREF2137_RS05150.
- H+ + phosphatidylserine (dioctadec-11-enoyl, n-C18:1) → CO2 + phosphatidylethanolamine (dioctadec-11-enoyl, n-C18:1) in the cytoplasm. Phosphatidylserine decarboxylase (n-C18:1) (EC 4.1.1.65), encoded by HMPREF2137_RS05155.
- sn-Glycero-3-phosphocholine + H2O → Choline + Glycerol 3-phosphate + H+ in the cytoplasm. Glycerophosphodiester Phosphodiesterase (Glycerophosphocholine) (EC 3.1.4.2, 3.1.4.46), encoded by HMPREF2137_RS06830 or HMPREF2137_RS01395.
- Glycerol 3-phosphate + Octadecanoyl-ACP (n-C18:0ACP) → 1-octadecanoyl-sn-glycerol 3-phosphate + acyl carrier protein in the cytoplasm. glycerol-3-phosphate acyltransferase (C18:0) (EC 2.3.1.15), no gene assigned.
- 1-octadecanoyl-sn-glycerol 3-phosphate + Octadecanoyl-ACP (n-C18:0ACP) → acyl carrier protein + 1,2-dioctadecanoyl-sn-glycerol 3-phosphate in the cytoplasm. 1-octadecanoyl-sn-glycerol 3-phosphate O-acyltransferase (n-C18:0) (EC 2.3.1.51), encoded by HMPREF2137_RS11285.
- CTP + Glycerol 3-phosphate + H+ → CDPglycerol + Diphosphate in the cytoplasm. glycerol-3-phosphate cytidylyltransferase (EC 2.7.7.39), encoded by HMPREF2137_RS06425.
- Glycerol 3-phosphate + NAD+ ⇌ Dihydroxyacetone phosphate + H+ + NADH in the cytoplasm. Glycerol-3-Phosphate Dehydrogenase (NAD) (EC 1.1.1.94), encoded by HMPREF2137_RS11205.
- Dihydroxyacetone phosphate + H2O → glycerone + phosphate in the cytoplasm. Alkaline Phosphatase (EC 3.1.3.1), encoded by HMPREF2137_RS08085 or HMPREF2137_RS00010.
- Glycerol 3-phosphate + NADP+ → Dihydroxyacetone phosphate + H+ + NADPH in the cytoplasm. glycerol-3-phosphate dehydrogenase (NADP) (EC 1.1.1.94), encoded by HMPREF2137_RS11205.
- sn-Glycero-3-phosphoethanolamine + H2O → Ethanolamine + Glycerol 3-phosphate + H+ in the cytoplasm. Glycerophosphodiester phosphodiesterase (Glycerophosphoethanolamine) (EC 3.1.4.46), encoded by HMPREF2137_RS01395 or HMPREF2137_RS06830.
- Glycerophosphoglycerol + H2O → Glycerol 3-phosphate + Glycerol + H+ in the cytoplasm. Glycerophosphodiester phosphodiesterase (Glycerophosphoglycerol) (EC 3.1.4.46), encoded by HMPREF2137_RS01395 or HMPREF2137_RS06830.

Genes: HMPREF2137_RS01290, HMPREF2137_RS11285, HMPREF2137_RS08085, HMPREF2137_RS00010, HMPREF2137_RS10905, HMPREF2137_RS09100, HMPREF2137_RS11125, HMPREF2137_RS06425, HMPREF2137_RS11205, HMPREF2137_RS06830, HMPREF2137_RS01395, HMPREF2137_RS03080, HMPREF2137_RS03090, HMPREF2137_RS05155, HMPREF2137_RS05150